Vesicle trafficking > clathrin coated vesicle (CCV) machinery > TPLATE AP-2 co-adaptor complex > TASH3 component
Arabidopsis thaliana, MapMan bin assignment (Mercator4 X4, Ensembl Plants 39)

Identifier: 22.1.4.5
Parent bin: Vesicle trafficking > clathrin coated vesicle (CCV) machinery > TPLATE AP-2 co-adaptor complex

Genes assigned to this bin (1):
- AT2G07360 (SH3 domain-containing protein)
